EMBL GEMs Pseudomonas pelagia CL AP6: Transport, Outer Membrane
Organism: Pseudomonas pelagia CL AP6
32 reactions and 19 genes.
The model file names no subsystems; reactions are grouped by the subsystem or pathway that their identifiers have in BiGG, VMH, KEGG or MetaCyc, so a group may be only a fragment of its pathway.

1. 3,4DHBZt2
   3,4-Dihydroxybenzoate [extracellular space] <-> 3,4-Dihydroxybenzoate [periplasm]
   Genes: WP_022961289.1

2. 4-hydroxybenzaldehyde transport via diffusion (extracellular to periplasm)
   4-Hydroxybenzaldehyde [extracellular space] <-> 4-Hydroxybenzaldehyde [periplasm]
   Genes: WP_022962574.1 or WP_084672116.1

3. Arsenate transporter (extracellular to periplasm)
   Arsenate [extracellular space] <-> Arsenate [periplasm]
   Genes: WP_022962574.1 or WP_084672116.1

4. Butanol transport via diffusion (extracellular to periplasm)
   Butanol [extracellular space] <-> Butanol [periplasm]
   Genes: WP_022962574.1 or WP_084672116.1

5. Benzaldehyde transport via diffusion (Extra-organism to periplasm)
   Benzaldehyde [periplasm] <-> Benzaldehyde [extracellular space]
   Genes: WP_022962574.1 or WP_084672116.1

6. Benzoate transport via diffusion (extracellular to periplasm)
   Benzoate [extracellular space] <-> Benzoate [periplasm]
   Genes: WP_022962209.1 or WP_022962574.1 or WP_084672116.1

7. Catechol transport via diffusion  extracellular to periplasm
   Catechol [extracellular space] <-> Catechol [periplasm]

8. CHOLS LPAREN ex RPAREN
   Choline sulfate [extracellular space] <-> Choline sulfate [periplasm]
   Genes: WP_022960985.1

9. Chloramphenicol transport via TolC system
   Chloramphenicol [periplasm] + H+ [periplasm] -> H+ [cytosol] + Chloramphenicol [extracellular space]
   Genes: (WP_022961395.1 and WP_022962053.1 and WP_022962054.1) or (WP_022961395.1 and WP_022962053.1 and WP_022964176.1) or (WP_022961395.1 and WP_022962053.1 and WP_022964672.1) or (WP_022961395.1 and WP_022963154.1 and WP_022964176.1)

10. Fatty acid (dodecanoate) transport via facilitated irreversible diffusion (extracellular to periplasm)
   Dodecanoate (n-C12:0) [extracellular space] -> Dodecanoate (n-C12:0) [periplasm]
   Genes: WP_022962638.1

11. Doxorubicin transport via TolC system
   Doxorubicin [periplasm] + H+ [periplasm] -> H+ [cytosol] + Doxorubicin [extracellular space]
   Genes: (WP_022961395.1 and WP_022962053.1 and WP_022962054.1) or (WP_022961395.1 and WP_022962053.1 and WP_022964176.1) or (WP_022961395.1 and WP_022962053.1 and WP_022964672.1) or (WP_022961395.1 and WP_022963154.1 and WP_022964176.1)

12. Fusidic acid transport via TolC system
   Fusidic acid [periplasm] + H+ [periplasm] -> H+ [cytosol] + Fusidic acid [extracellular space]
   Genes: (WP_022961395.1 and WP_022962053.1 and WP_022962054.1) or (WP_022961395.1 and WP_022962053.1 and WP_022964176.1) or (WP_022961395.1 and WP_022962053.1 and WP_022964672.1) or (WP_022961395.1 and WP_022963154.1 and WP_022964176.1)

13. Guanine transport via diffusion (extracellular to periplasm)
   Guanine [extracellular space] <-> Guanine [periplasm]
   Genes: WP_022962574.1 or WP_084672116.1

14. Hexadecanoate transport via facilitated irreversible diffusion (extracellular to periplasm)
   Hexadecanoate (n-C16:0) [extracellular space] -> Hexadecanoate (n-C16:0) [periplasm]
   Genes: WP_022962638.1

15. Hexadecenoate transport via facilitated irreversible diffusion (extracellular to periplasm)
   Hexadecenoate (n-C16:1) [extracellular space] -> Hexadecenoate (n-C16:1) [periplasm]
   Genes: WP_022962638.1

16. 4-hydroxyphenylacetate transport via diffusion (extracellular to periplasm)
   4-Hydroxyphenylacetate [extracellular space] <-> 4-Hydroxyphenylacetate [periplasm]
   Genes: WP_022962085.1 or WP_022964155.1

17. Isobutyrate transport via diffusion (extracellular to periplasm)
   Isobutyrate [extracellular space] <-> Isobutyrate [periplasm]
   Genes: WP_022962574.1 or WP_084672116.1

18. KDO(2)-lipid IV A transport via vector (periplasm to extracellular)
   KDO(2)-lipid IV(A) [periplasm] -> KDO(2)-lipid IV(A) [extracellular space]

19. Minocycline transport via TolC system
   H+ [periplasm] + Minocycline [periplasm] -> H+ [cytosol] + Minocycline [extracellular space]
   Genes: (WP_022961395.1 and WP_022962053.1 and WP_022962054.1) or (WP_022961395.1 and WP_022962053.1 and WP_022964176.1) or (WP_022961395.1 and WP_022962053.1 and WP_022964672.1) or (WP_022961395.1 and WP_022963154.1 and WP_022964176.1)

20. Octadecanoate transport via facilitated irreversible diffusion (extracellular to periplasm)
   Octadecanoate (n-C18:0) [extracellular space] -> Octadecanoate (n-C18:0) [periplasm]
   Genes: WP_022962638.1

21. Octadecenoate (n-C18:1) transport via facilitated irreversible diffusion (extracellular to periplasm)
   Octadecenoate (n-C18:1) [extracellular space] -> Octadecenoate (n-C18:1) [periplasm]
   Genes: WP_022962638.1

22. Oxalate:Formate antiporter (extracellular to periplasm)
   Oxalate [extracellular space] <-> Oxalate [periplasm]
   Genes: WP_022962574.1 or WP_084672116.1

23. P Xylt1
   P-methyltoluene [extracellular space] <-> P-methyltoluene [periplasm]

24. Salmochelin S4 Fe III transport via ton system extracellular
   H+ [periplasm] + Salmochelin-S4-Fe-III [extracellular space] -> H+ [cytosol] + Salmochelin-S4-Fe-III [periplasm]
   Genes: (WP_022960872.1 and WP_022961963.1 and WP_022962907.1 and WP_084671958.1) or (WP_022961963.1 and WP_022962907.1 and WP_022963891.1 and WP_084671958.1)

25. Toluene  outer membrane porin transport
   Toluene [extracellular space] <-> Toluene [periplasm]
   Genes: WP_022962574.1 or WP_084672116.1

26. Tetradecanoate transport via facilitated irreversible diffusion (extracellular to periplasm)
   Tetradecanoate (n-C14:0) [extracellular space] -> Tetradecanoate (n-C14:0) [periplasm]
   Genes: WP_022962638.1

27. Tetradecenoate transport via facilitated irreversible diffusion (extracellular to periplasm)
   Tetradecenoate (n-C14:1) [extracellular space] -> Tetradecenoate (n-C14:1) [periplasm]
   Genes: WP_022962638.1

28. Tetracycline transport via TolC system
   H+ [periplasm] + Tetracycline [periplasm] -> H+ [cytosol] + Tetracycline [extracellular space]
   Genes: (WP_022961395.1 and WP_022962053.1 and WP_022962054.1) or (WP_022961395.1 and WP_022962053.1 and WP_022964176.1) or (WP_022961395.1 and WP_022962053.1 and WP_022964672.1) or (WP_022961395.1 and WP_022963154.1 and WP_022964176.1)

29. Novobiocin transport via diffusion (extracellular to periplasm)
   Novobiocin [extracellular space] <-> Novobiocin [periplasm]
   Genes: none (spontaneous)

30. Novobiocin transport via TolC system
   H+ [periplasm] + Novobiocin [periplasm] -> H+ [cytosol] + Novobiocin [extracellular space]
   Genes: (WP_022961395.1 and WP_022962053.1 and WP_022962054.1) or (WP_022961395.1 and WP_022962053.1 and WP_022964176.1) or (WP_022961395.1 and WP_022962053.1 and WP_022964672.1) or (WP_022961395.1 and WP_022963154.1 and WP_022964176.1)

31. Rifampin transport via diffusion (extracellular to periplasm)
   Rifampin [extracellular space] <-> Rifampin [periplasm]
   Genes: none (spontaneous)

32. Rifampin transport via TolC system
   H+ [periplasm] + Rifampin [periplasm] -> H+ [cytosol] + Rifampin [extracellular space]
   Genes: (WP_022961395.1 and WP_022962053.1 and WP_022962054.1) or (WP_022961395.1 and WP_022962053.1 and WP_022964176.1) or (WP_022961395.1 and WP_022962053.1 and WP_022964672.1) or (WP_022961395.1 and WP_022963154.1 and WP_022964176.1)